# RNA processing > RNA splicing > spliceosome-associated non-snRNP MOS4-associated complex (MAC) > core components

Organism: Galdieria sulphuraria
Source: MapMan bin assignment (Mercator4 X4, Ensembl Plants 39)

RNA processing > RNA splicing > spliceosome-associated non-snRNP MOS4-associated complex (MAC) > core components > MOS4 component (1):
Gasu_29850

RNA processing > RNA splicing > spliceosome-associated non-snRNP MOS4-associated complex (MAC) > core components > CDC5/MAC1 component (1):
- Gasu_56460 (pre-mRNA-splicing factor CDC5/CEF1)

RNA processing > RNA splicing > spliceosome-associated non-snRNP MOS4-associated complex (MAC) > core components > PRL1/MAC2 component (1):
Gasu_49960

RNA processing > RNA splicing > spliceosome-associated non-snRNP MOS4-associated complex (MAC) > core components > MAC3 component (1):
- Gasu_12780 (nucleotide binding / ubiquitin-protein ligase)

Identifier: 16.4.5.1
Parent bin: RNA processing > RNA splicing > spliceosome-associated non-snRNP MOS4-associated complex (MAC)
Child terms with annotated genes: RNA processing > RNA splicing > spliceosome-associated non-snRNP MOS4-associated complex (MAC) > core components > MOS4 component (1); RNA processing > RNA splicing > spliceosome-associated non-snRNP MOS4-associated complex (MAC) > core components > CDC5/MAC1 component (1); RNA processing > RNA splicing > spliceosome-associated non-snRNP MOS4-associated complex (MAC) > core components > PRL1/MAC2 component (1); RNA processing > RNA splicing > spliceosome-associated non-snRNP MOS4-associated complex (MAC) > core components > MAC3 component (1)
